One subsystem of EMBL GEMs Acidipropionibacterium thoenii DSM 20276, a genome-scale metabolic model of Acidipropionibacterium thoenii DSM 20276: 8 reactions and 8 genes.
The model file names no subsystems; reactions are grouped by the subsystem or pathway that their identifiers have in BiGG, VMH, KEGG or MetaCyc, so a group may be only a fragment of its pathway.

reaction | equation | compartment | EC | gene rule | PMID
Gamma-hydroxybutyrate dehydrogenase (NADPH) | H+ + NADPH + Succinic semialdehyde <=> Gamma-hydroxybutyrate + NADP+ | cytosol | 1.1.1.-, 1.1.1. | WP_036925111.1 | -
3-oxoacid CoA-transferase (Succinyl-CoA: 4-hydroxybutanoate) | Gamma-hydroxybutyrate + Succinyl-CoA <=> Succinate + 4-Hydroxybutanoyl-CoA | cytosol | - | WP_036924254.1 | -
Fumarate reductase / succinate dehydrogenase (irreversible) (periplasmic, membrane potential dissipating) | Menaquinone 8 [cytosol] + Succinate [cytosol] + 2 H+ [periplasm] => Fumarate [cytosol] + 2 H+ [cytosol] + Menaquinol 8 [cytosol] | several | - | WP_027587138.1 and WP_027587139.1 and WP_084648343.1 | -
Inositol 2-dehydrogenase | Myo-Inositol + NAD+ => H+ + NADH + 2-Inosose | cytosol | 1.1.1.18 | WP_027586943.1 | -
3-oxoacid CoA-transferase (Succinyl-CoA: acetoacetate) | Acetoacetate + Succinyl-CoA => Acetoacetyl-CoA + Succinate | cytosol | 2.8.3.5 | WP_036924254.1 | -
Pyruvate synthase | CoA + Pyruvate + Ferredoxin (oxidized form 4:2) => Acetyl-CoA + CO2 + H+ + Ferredoxin (reduced form 4:2) | cytosol | - | WP_027586968.1 | -
Pyruvate,phosphate dikinase. | ATP + Phosphate + Pyruvate => AMP + H+ + Phosphoenolpyruvate + Diphosphate | cytosol | 2.7.9.1 | WP_027586515.1 | -
Vinylacetyl-CoA Delta-isomerase | Vinylacetyl-CoA <=> Crotonoyl-CoA | cytosol | 5.3.3.3 | - | -

Subsystem: Central Metabolism